Glycosphingolipid biosynthesis - lacto and neolacto series - Momordica charantia (bitter melon)
KEGG pathway mcha00601
Organism: Momordica charantia (bitter melon) (Eukaryotes > Plants > Eudicots > Cucumber family)
Projected from a reference pathway through KEGG orthologs, so not all of it need apply to this organism.
Class: Metabolism > Glycan biosynthesis and metabolism

[Reactions]
Paragloboside => IV4Gala-nLc4-Cer. UDP-D-galactose + Paragloboside <=> UDP + IV4Gala-nLc4-Cer (R11375, EC 2.4.1.228). Catalysed by lactosylceramide 4-alpha-galactosyltransferase: 111010894, 111014925.
